Organism: Medicago truncatula
Source: MapMan bin assignment (PLAZA 5.0)

Genes assigned to this bin (5):
Medtr6g052140, Medtr1g044660, Medtr1g023000, Medtr1g111450, Medtr6g052220

MapMan bin: Protein biosynthesis > ribosome biogenesis > small ribosomal subunit (SSU) > SSU proteome > component RPS3
Identifier: 17.1.3.1.3
Parent bin: Protein biosynthesis > ribosome biogenesis > small ribosomal subunit (SSU) > SSU proteome
